Thiamine metabolism - Granulicatella elegans
KEGG pathway geg00730
Organism: Granulicatella elegans (Prokaryotes > Bacteria > Bacilli > Granulicatella)
Derived from the reference map by orthology, which does not show that the pathway is active here.
Class: Metabolism > Metabolism of cofactors and vitamins

## Thiamine salvage pathway, HMP/HET => TMP (module M00899, complete in this genome)
Step 1: 5-(2-Hydroxyethyl)-4-methylthiazole => 4-Methyl-5-(2-phosphooxyethyl)thiazole. ATP + 5-(2-Hydroxyethyl)-4-methylthiazole <=> ADP + 4-Methyl-5-(2-phosphooxyethyl)thiazole (R04448, EC 2.7.1.50). Catalysed by hydroxyethylthiazole kinase: LK443_08320.
Step 2: New starting compound: 4-Amino-5-hydroxymethyl-2-methylpyrimidine => 4-Amino-2-methyl-5-(phosphooxymethyl)pyrimidine. ATP + 4-Amino-5-hydroxymethyl-2-methylpyrimidine <=> ADP + 4-Amino-2-methyl-5-(phosphooxymethyl)pyrimidine (R03471, EC 2.7.1.49). Catalysed by hydroxymethylpyrimidine/phosphomethylpyrimidine kinase: thiD (LK443_08310).
Step 3: 4-Amino-2-methyl-5-(phosphooxymethyl)pyrimidine => 4-Amino-5-hydroxymethyl-2-methylpyrimidine diphosphate. ATP + 4-Amino-2-methyl-5-(phosphooxymethyl)pyrimidine <=> ADP + 4-Amino-5-hydroxymethyl-2-methylpyrimidine diphosphate (R04509, EC 2.7.4.7). Catalysed by hydroxymethylpyrimidine/phosphomethylpyrimidine kinase: thiD.
Step 4: 4-Amino-5-hydroxymethyl-2-methylpyrimidine diphosphate + 4-Methyl-5-(2-phosphooxyethyl)thiazole => Thiamin monophosphate. 4-Amino-5-hydroxymethyl-2-methylpyrimidine diphosphate + 4-Methyl-5-(2-phosphooxyethyl)thiazole <=> Diphosphate + Thiamin monophosphate (R03223, EC 2.5.1.3). Catalysed by thiamine-phosphate pyrophosphorylase: thiE (LK443_08315).

## Further reactions
  Adenylyl-[sulfur-carrier protein] => Thiocarboxy-[sulfur-carrier protein]. [Enzyme]-S-sulfanylcysteine + Adenylyl-[sulfur-carrier protein] + Reduced acceptor <=> AMP + Thiocarboxy-[sulfur-carrier protein] + [Enzyme]-cysteine + Acceptor (R07461, EC 2.8.1.4). Catalysed by tRNA uracil 4-sulfurtransferase: thiI (LK443_07105).
  4-Amino-5-hydroxymethyl-2-methylpyrimidine diphosphate + 2-(2-Carboxy-4-methylthiazol-5-yl)ethyl phosphate => Thiamin monophosphate. 4-Amino-5-hydroxymethyl-2-methylpyrimidine diphosphate + 2-(2-Carboxy-4-methylthiazol-5-yl)ethyl phosphate <=> Thiamin monophosphate + Diphosphate + CO2 (R10712, EC 2.5.1.3). Catalysed by thiamine-phosphate pyrophosphorylase: thiE.
  Thiamin monophosphate => Thiamine. Thiamin monophosphate + H2O <=> Thiamine + Orthophosphate (R02135, EC 3.1.3.100). Catalysed by ribosome biogenesis GTPase / thiamine phosphate phosphatase: rsgA (LK443_05035).
  Thiamine => Thiamin diphosphate. ATP + Thiamine <=> AMP + Thiamin diphosphate (R00619, EC 2.7.6.2). Catalysed by thiamine pyrophosphokinase: LK443_05045.
  Thiamin diphosphate => Thiamin monophosphate. Thiamin diphosphate + H2O <=> Thiamin monophosphate + Orthophosphate (R00615, EC 3.6.1.-). Catalysed by ribosome biogenesis GTPase / thiamine phosphate phosphatase: rsgA.
  Thiamin diphosphate => Thiamin triphosphate. Thiamin diphosphate + ADP <=> Thiamin triphosphate + AMP (R11319, EC 2.7.4.3). Catalysed by adenylate kinase: LK443_04300.
  Thiamine => 4-Amino-5-hydroxymethyl-2-methylpyrimidine + 5-(2-Hydroxyethyl)-4-methylthiazole. Thiamine + H2O <=> 4-Amino-5-hydroxymethyl-2-methylpyrimidine + 5-(2-Hydroxyethyl)-4-methylthiazole + H+ (R02133, EC 3.5.99.2). Catalysed by thiaminase (transcriptional activator TenA): tenA (LK443_08330).
  4-Amino-5-aminomethyl-2-methylpyrimidine => 4-Amino-5-hydroxymethyl-2-methylpyrimidine. 4-Amino-5-aminomethyl-2-methylpyrimidine + H2O <=> 4-Amino-5-hydroxymethyl-2-methylpyrimidine + Ammonia (R09993, EC 3.5.99.2). Catalysed by thiaminase (transcriptional activator TenA): tenA.
  [Enzyme]-cysteine + L-Cysteine => [Enzyme]-S-sulfanylcysteine. [Enzyme]-cysteine + L-Cysteine <=> [Enzyme]-S-sulfanylcysteine + L-Alanine (R07460, EC 2.8.1.7). Catalysed by cysteine desulfurase: LK443_07100, LK443_08270.

## Modules complete in this genome
  Thiamine salvage pathway, HMP/HET => TMP (M00899)
